One subsystem of Path2Models BMID000000142775, a genome-scale metabolic model of Phaeobacter gallaeciensis (strain ATCC 700781 / DSM 17395 / CIP 105210 / NBRC 16654 / BS107): 16 reactions and 17 genes.
The model assigns no subsystems; reactions are grouped by the KEGG pathway of their KEGG reaction, so a group may be only a fragment of its pathway. Arrows are two-way because the pipeline did not curate directions.

1. Succinate-semialdehyde:NADP+ oxidoreductase, EC 1.2.1.16, 1.2.1.79
   2 H(+) + succinate(2-) + NADPH ⇌ 4-oxobutanoate + H2O + NADP(+)  (intracellular)
   Genes: PGA1_262p00540 or PGA1_c23170 or PGA1_c29650

2. 5-carboxymethyl-2-hydroxymuconic-semialdehyde:NADP+ oxidoreductase, EC 1.1.1.312, 1.2.1.45
   H(+) + H(+) + (3E)-5-oxopent-3-ene-1,2,5-tricarboxylate + NADPH ⇌ 5-Carboxymethyl-2-hydroxymuconic semialdehyde + H2O + NADP(+)  (intracellular)
   Genes: PGA1_c32220

3. 5-carboxymethyl-2-hydroxymuconic-semialdehyde:NAD+ oxidoreductase, EC 1.1.1.312, 1.2.1.45, 1.2.1.60
   2 H(+) + NADH(2-) + (3E)-5-oxopent-3-ene-1,2,5-tricarboxylate ⇌ 5-Carboxymethyl-2-hydroxymuconic semialdehyde + H2O + NAD(+)  (intracellular)
   Genes: PGA1_c32220

4. Succinate-semialdehyde:NAD+ oxidoreductase, EC 1.2.1.16, 1.2.1.24
   2 H(+) + NADH(2-) + succinate(2-) ⇌ 4-oxobutanoate + H2O + NAD(+)  (intracellular)
   Genes: PGA1_262p00540 or PGA1_c23170 or PGA1_c29650

5. 3,4-dihydroxyphenylethyleneglycol:NAD+ oxidoreductase, EC 1.1.1.1
   3,4-dihydroxyphenylethyleneglycol + NAD(+) ⇌ H(+) + NADH(2-) + 3,4-dihydroxymandelaldehyde  (intracellular)
   Genes: PGA1_c02510

6. 4-hydroxy-2-oxo-heptandioate succinate semialdehyde-lyase (pyruvate-forming), EC 4.1.2.-, 4.1.2.n4
   4-oxobutanoate + pyruvate ⇌ 4-hydroxy-2-ketopimelate  (intracellular)
   Genes: PGA1_c19370 or PGA1_c31400

7. R04895, EC 4.2.1.-
   2-oxohept-3-enedioate + H2O ⇌ 4-hydroxy-2-ketopimelate  (intracellular)
   Genes: PGA1_c32190

8. R04131, EC 4.2.1.-
   H2O + 2-Oxohept-3-enedioate ⇌ 4-hydroxy-2-ketopimelate  (intracellular)
   Genes: PGA1_c32190

9. Homogentisate:oxygen 1,2-oxidoreductase (decyclizing), EC 1.13.11.5
   H(+) + 4-maleylacetoacetate ⇌ homogentisate + dioxygen  (intracellular)
   Genes: PGA1_c00440

10. 4-Hydroxyphenylpyruvate:oxygen oxidoreductase (hydroxylating,decarboxylating), EC 1.13.11.27
   CO(2) + homogentisate ⇌ 3-(4-hydroxyphenyl)pyruvate + dioxygen  (intracellular)
   Genes: PGA1_c07610

11. L-tyrosine:2-oxoglutarate aminotransferase, EC 2.6.1.1, 2.6.1.5, 2.6.1.57, 2.6.1.9
   2-oxoglutarate + L-tyrosine zwitterion ⇌ 3-(4-hydroxyphenyl)pyruvate + L-glutamate  (intracellular)
   Genes: PGA1_c21250 or PGA1_c23930 or PGA1_c25240 or PGA1_c29420

12. L-Tyrosine:oxygen oxidoreductase (deaminating), EC 1.4.3.2
   H(+) + H2O + dioxygen + L-tyrosine zwitterion ⇌ H(+) + NH4(+) + 3-(4-hydroxyphenyl)pyruvate + hydrogen peroxide  (intracellular)
   Genes: PGA1_c21250 or PGA1_c23930 or PGA1_c25240 or PGA1_c29420

13. L-tyrosine:pyruvate aminotransferase, EC 2.6.1.58
   pyruvate + L-tyrosine zwitterion ⇌ 3-(4-hydroxyphenyl)pyruvate + L-alanine zwitterion  (intracellular)
   Genes: PGA1_c21250 or PGA1_c23930 or PGA1_c25240 or PGA1_c29420

14. 5-Carboxymethyl-2-hydroxymuconate delta2,delta4-2-oxo,delta3-isomerase, EC 5.3.3.10
   (3E)-5-oxopent-3-ene-1,2,5-tricarboxylate ⇌ 5-Carboxy-2-oxohept-3-enedioate  (intracellular)
   Genes: PGA1_c32230

15. 4-fumarylacetoacetate fumarylhydrolase, EC 3.7.1.2
   H2O + 4-fumarylacetoacetate(2-) ⇌ H(+) + acetoacetate + fumarate(2-)  (intracellular)
   Genes: PGA1_c00430

16. 3-fumarylpyruvate fumarylhydrolase, EC 3.7.1.-, 3.7.1.20, 3.7.1.5
   H2O + 3-fumarylpyruvate ⇌ H(+) + pyruvate + fumarate(2-)  (intracellular)
   Genes: PGA1_c33930

Genes: PGA1_c07610, PGA1_262p00540, PGA1_c23170, PGA1_c29650, PGA1_c02510, PGA1_c00440, PGA1_c21250, PGA1_c23930, PGA1_c25240, PGA1_c29420, PGA1_c32230, PGA1_c32190, PGA1_c19370, PGA1_c31400, PGA1_c32220, PGA1_c00430, PGA1_c33930

Subsystem: Tyrosine metabolism